Organism: Sinomicrobium kalidii HD2P242, genome GCF_021183825.1 (Bacteroidota); 6 of 7 orthologous groups of one pathway present.

- SsuD, Pyrimidine monooxygenase RutA (COG2141; EC 1.14.99.46): LS482_RS00915 (WP_233029860.1, 335 aa)
  (1) uracil + FMNH2 + NADH + O2 = (Z)-3-ureidoacrylate + FMN + NAD(+) + H2O + H(+). (2) thymine + FMNH2 + NADH + O2 = (Z)-2-methylureidoacrylate + FMN + NAD(+) + H2O + H(+)
- PncA, Ureidoacrylate amidohydrolase (COG1335; EC 3.5.1.110): LS482_RS00870 (WP_233029851.1, 188 aa), LS482_RS10425 (WP_233031730.1, 201 aa)
  (1) (Z)-3-ureidoacrylate + H2O + H(+) = (Z)-3-aminoacrylate + NH4(+) + CO2. (2) (Z)-2-methylureidoacrylate + H2O + H(+) = (Z)-2-methylaminoacrylate + NH4(+) + CO2
- RidA, Enamine deaminase RidA (COG0251; EC 3.5.99.10): LS482_RS01895 (WP_233030049.1, 149 aa), LS482_RS03330 (WP_233030336.1, 127 aa), LS482_RS07320 (WP_233031122.1, 155 aa), LS482_RS14480 (WP_233028228.1, 164 aa), LS482_RS19590 (WP_233029222.1, 92 aa)
  (1) 2-iminobutanoate + H2O = 2-oxobutanoate + NH4(+). (2) 2-iminopropanoate + H2O = pyruvate + NH4(+)
- NfnB, Malonic semialdehyde reductase (COG0778; EC 1.1.1.298): LS482_RS01595 (WP_233029991.1, 232 aa), LS482_RS01880 (WP_233030046.1, 209 aa), LS482_RS04285 (WP_233030514.1, 210 aa), LS482_RS06850 (WP_233031007.1, 209 aa), LS482_RS15810 (WP_233028479.1, 210 aa), LS482_RS18340 (WP_233028967.1, 230 aa)
  3-hydroxypropanoate + NADP(+) = 3-oxopropanoate + NADPH + H(+)
- YdfG, 3-hydroxy acid dehydrogenase (COG4221; 1.1.1.298;EC 1.1.1.381): LS482_RS06075 (WP_233030861.1, 279 aa), LS482_RS07945 (WP_233031243.1, 264 aa), LS482_RS11235 (WP_254714325.1, 245 aa), LS482_RS17450 (WP_233028796.1, 248 aa), LS482_RS20780 (WP_233029516.1, 280 aa), LS482_RS21635 (WP_233029679.1, 235 aa)
  3-hydroxypropanoate + NADP(+) = 3-oxopropanoate + NADPH + H(+); L-allo-threonine + NADP(+) = aminoacetone + CO2 + NADPH
- RutF, NADH-flavin reductase (COG1853; EC 1.5.1.42): LS482_RS11205 (WP_233027623.1, 302 aa)
  FMNH2 + NAD(+) = FMN + NADH + 2 H(+)
Not found in this genome: UraA (COG2233)

Pathway or system: Pyrimidine degradation.
